One subsystem of AGORA2 Enterobacter cloacae ERR2221157, a genome-scale metabolic model of Enterobacter cloacae ERR2221157, version 2.01: 15 reactions and 16 genes.

1. D-Fructose 1-Phosphate D-Glyceraldehyde-3-Phosphate-Lyase, EC 4.1.2.13
   D-Fructose 1-phosphate ⇌ Dihydroxyacetone phosphate + D-Glyceraldehyde  (cytosol)
   Genes: ERR2221157.contigs.RAST.CDS.2882
   Rhea 30854; KEGG R02568; MetaNetX MNXR99460

2. Rhamnulose-1-phosphate aldolase, EC 4.1.2.19
   L-Rhamnulose 1-phosphate ⇌ Dihydroxyacetone phosphate + (S)-lactaldehyde  (cytosol)
   Genes: ERR2221157.contigs.RAST.CDS.271
   MetaNetX MNXR84117

3. Hexokinase (D-Mannose:ATP), EC 2.7.1.1, 2.7.1.7
   ATP + D-Mannose → ADP + H+ + D-Mannose 6-phosphate  (cytosol)
   Rhea 11031; KEGG R01326; MetaNetX MNXR95795

4. Mannose-6-Phosphate Isomerase, EC 5.3.1.8
   D-Mannose 6-phosphate ⇌ D-Fructose 6-phosphate  (cytosol)
   Genes: (ERR2221157.contigs.RAST.CDS.2974 or ERR2221157.contigs.RAST.CDS.893 or ERR2221157.contigs.RAST.CDS.1813) or ERR2221157.contigs.RAST.CDS.1029
   KEGG R01819; MetaNetX MNXR101382

5. mannitol-1-phosphate 5-dehydrogenase, EC 1.1.1.17
   D-Mannitol 1-phosphate + NAD+ ⇌ D-Fructose 6-phosphate + H+ + NADH  (cytosol)
   Genes: ERR2221157.contigs.RAST.CDS.1356
   MetaNetX MNXR83262

6. sorbitol-6-phosphate dehydrogenase, EC 1.1.1.140
   NAD+ + D-Sorbitol 6-phosphate ⇌ D-Fructose 6-phosphate + H+ + NADH  (cytosol)
   Genes: ERR2221157.contigs.RAST.CDS.3115
   MetaNetX MNXR84172

7. Phosphomannomutase, EC 5.4.2.8
   D-Mannose 1-phosphate ⇌ D-Mannose 6-phosphate  (cytosol)
   Genes: ERR2221157.contigs.RAST.CDS.1814
   Rhea 11143; KEGG R01818; MetaNetX MNXR101729

8. Mannose-1-Phosphate Guanylyltransferase (GDP), EC 2.7.7.22
   GDP + H+ + D-Mannose 1-phosphate → GDP-alpha-D-mannose(2-) + phosphate  (cytosol)
   Genes: ERR2221157.contigs.RAST.CDS.1813
   Rhea 12908; KEGG R00883; MetaNetX MNXR101376

9. GDP-D-Mannose Dehydratase, EC 4.2.1.47
   GDP-alpha-D-mannose(2-) → GDP-4-dehydro-6-deoxy-alpha-D-mannose(2-) + H2O  (cytosol)
   Genes: ERR2221157.contigs.RAST.CDS.1809
   Rhea 23823; KEGG R00888; MetaNetX MNXR100377

10. GDP-L-Fucose Synthase, EC 1.1.1.271
   GDP-4-dehydro-6-deoxy-alpha-D-mannose(2-) + H+ + NADPH → GDP-L-fucose(2-) + NADP+  (cytosol)
   Genes: ERR2221157.contigs.RAST.CDS.1810
   Rhea 18888; KEGG R05692; MetaNetX MNXR100108

11. Alpha-galactosidase (EC 3.2.1.22)
   H2O + mannotriose (beta-1,4) ⇌ D-Galactose + Melibiose  (cytosol)
   Genes: ERR2221157.contigs.RAST.CDS.267
   MetaNetX MNXR79744

12. L-rhamnose isomerase, EC 5.3.1.14
   L-Rhamnose ⇌ L-Rhamnulose  (cytosol)
   Genes: ERR2221157.contigs.RAST.CDS.272
   MetaNetX MNXR4630

13. rhamnulokinase, EC 2.7.1.5
   ATP + L-Rhamnulose → ADP + H+ + L-Rhamnulose 1-phosphate  (cytosol)
   Genes: ERR2221157.contigs.RAST.CDS.273
   MetaNetX MNXR4631

14. xylose isomerase, EC 5.3.1.5
   D-glucose ⇌ D-Fructose  (cytosol)
   Genes: ERR2221157.contigs.RAST.CDS.1388
   MetaNetX MNXR93649

15. Hexokinase (D-Fructose:ATP), EC 2.7.1.1, 2.7.1.4
   ATP + D-Fructose → ADP + D-Fructose 6-phosphate + H+  (cytosol)
   Genes: ERR2221157.contigs.RAST.CDS.4344
   KEGG R00867; MetaNetX MNXR100614

Subsystem: Fructose and mannose metabolism